Organism: Ovis aries

Ligands in cell-cell communication lists:
1. CD80: listed by ConnectomeDB2025; inferred from the human pair; PMID 37036990
2. PDCD1: listed by ConnectomeDB2025; inferred from the human pair; PMID 37389416

Receptor: CD274